One subsystem of AGORA2 Escherichia coli ERR2221398, a genome-scale metabolic model of Escherichia coli ERR2221398, version 2.01: 3 reactions and 1 gene.

1. a-galactosidase (melibiose), EC 3.2.1.22
   H2O + Melibiose → D-Galactose + D-glucose  (cytosol)
   Genes: ERR2221398.contigs.RAST.CDS.2023

2. a-galactosidase (stachyose), EC 3.2.1.22
   H2O + Stachyose ⇌ D-Galactose + Raffinose  (cytosol)
   Genes: ERR2221398.contigs.RAST.CDS.2023

3. Raffinose galactohydrolase, EC 3.2.1.22
   H2O + Raffinose → D-Galactose + Sucrose  (cytosol)
   Genes: ERR2221398.contigs.RAST.CDS.2023

Subsystem: Plant polysaccharide degradation